Organism: Solanum lycopersicum

Ligands in cell-cell communication lists:
- HSC80 (Heat shock cognate protein 80): listed by PlantPhoneDB; from orthologs
- K4AVQ8: listed by PlantPhoneDB; from orthologs
- K4B3K8: listed by PlantPhoneDB; from orthologs
- K4B7X9: listed by PlantPhoneDB; from orthologs
- K4BCP5: listed by PlantPhoneDB; from orthologs
- K4BEL1: listed by PlantPhoneDB; from orthologs
- K4BL73: listed by PlantPhoneDB; from orthologs
- K4CV66: listed by PlantPhoneDB; from orthologs
- K4CXH9: listed by PlantPhoneDB; from orthologs
- K4CXL8: listed by PlantPhoneDB; from orthologs
- K4D103: listed by PlantPhoneDB; from orthologs
- K4DAZ7: listed by PlantPhoneDB; from orthologs
- K4DHR7: listed by PlantPhoneDB; from orthologs
- K4DHS4: listed by PlantPhoneDB; from orthologs
- LOC101265661: listed by PlantPhoneDB; from orthologs
- MAPK4: listed by PlantPhoneDB; from orthologs
- MAPK4-2: listed by PlantPhoneDB; from orthologs
- MPK1: listed by PlantPhoneDB; from orthologs
- MPK2: listed by PlantPhoneDB; from orthologs
- MPK3: listed by PlantPhoneDB; from orthologs
- MPK9: listed by PlantPhoneDB; from orthologs
- MRLK1: listed by PlantPhoneDB; from orthologs
- MRLK3: listed by PlantPhoneDB; from orthologs
- Q6UJX4: listed by PlantPhoneDB; from orthologs
- SlMMP1: listed by PlantPhoneDB; from orthologs
- SlMMP2: listed by PlantPhoneDB; from orthologs
- UBI3 (Ubiquitin-ribosomal protein eS31 fusion protein): listed by PlantPhoneDB; from orthologs

Receptor: MRLK4